beta-Alanine metabolism in Saccharomyces eubayanus
Subsystem of Saccharomyces_eubayanus (Yeast-Species-GEMs, models), a genome-scale metabolic model of Saccharomyces eubayanus. It holds 18 reactions and 15 genes.

1. aldehyde dehydrogenase (acetaldehyde, NADP), EC 1.2.1.4
   acetaldehyde + H2O + NADP(+) -> acetate + 2 H+ + NADPH  (cytoplasm)
   Genes: A0A0L8R9Z8_SACEU or A0A0L8RBL6_SACEU or A0A0L8RKK9_SACEU
   KEGG R00711; MetaNetX MNXR95750

2. aldehyde dehydrogenase (acetylaldehyde, NAD), EC 1.2.1.5
   acetaldehyde + H2O + NAD -> acetate + 2 H+ + NADH  (mitochondrion)
   Genes: A0A0L8R9Z8_SACEU or A0A0L8RBL6_SACEU or A0A0L8RKK9_SACEU
   KEGG R00710; MetaNetX MNXR95749

3. aldehyde dehydrogenase (acetylaldehyde, NADP), EC 1.2.1.5
   acetaldehyde + H2O + NADP(+) -> acetate + 2 H+ + NADPH  (mitochondrion)
   Genes: A0A0L8R9Z8_SACEU or A0A0L8RBL6_SACEU or A0A0L8RKK9_SACEU
   KEGG R00711; MetaNetX MNXR95750

4. aldehyde dehydrogenase (indole-3-acetaldehyde, NAD), EC 1.2.1.5
   H2O + indol-3-ylacetaldehyde + NAD -> 2 H+ + indole-3-acetate + NADH  (mitochondrion)
   Genes: A0A0L8R9Z8_SACEU or A0A0L8RBL6_SACEU or A0A0L8RKK9_SACEU
   KEGG R02678; MetaNetX MNXR95744

5. aldehyde dehydrogenase (indole-3-acetaldehyde, NADP), EC 1.2.1.4
   H2O + indol-3-ylacetaldehyde + NADP(+) -> 2 H+ + indole-3-acetate + NADPH  (cytoplasm)
   Genes: A0A0L8R9Z8_SACEU or A0A0L8RBL6_SACEU or A0A0L8RKK9_SACEU
   MetaNetX MNXR95746

6. aldehyde dehydrogenase (indole-3-acetaldehyde, NADP), EC 1.2.1.5
   H2O + indol-3-ylacetaldehyde + NADP(+) -> 2 H+ + indole-3-acetate + NADPH  (mitochondrion)
   Genes: A0A0L8R9Z8_SACEU or A0A0L8RBL6_SACEU or A0A0L8RKK9_SACEU
   MetaNetX MNXR95746

7. aldehyde dehydrogenase (phenylacetaldehyde, NAD), EC 1.2.1.3
   H2O + NAD + phenylacetaldehyde -> 2 H+ + NADH + phenylacetic acid  (cytoplasm)
   Genes: A0A0L8RDI5_SACEU
   KEGG R02536; MetaNetX MNXR95743

8. Aminobutyraldehyde dehydrogenase, EC 1.2.1.5
   4-aminobutanal + H2O + NAD -> gamma-aminobutyrate + 2 H+ + NADH  (mitochondrion)
   Genes: A0A0L8R9Z8_SACEU or A0A0L8RBL6_SACEU or A0A0L8RKK9_SACEU
   KEGG R02549; MetaNetX MNXR95191

9. poylamine oxidase, EC 1.5.3.17
   H2O + N(1)-acetylspermine + oxygen -> 3-aminopropanal + hydrogen peroxide + N(1)-acetylspermidine  (cytoplasm)
   Genes: A0A0L8RD34_SACEU
   MetaNetX MNXR103058

10. aldehyde dehydrogenase (3-aminopropanal, NAD), EC 1.2.1.3
   3-aminopropanal + H2O + NAD -> beta-alanine + 2 H+ + NADH  (cytoplasm)
   Genes: A0A0L8RDC9_SACEU or A0A0L8RDI5_SACEU
   MetaNetX MNXR95748

11. pantothenate synthase, EC 6.3.2.1
   (R)-pantoate + ATP + beta-alanine -> (R)-pantothenate + AMP + diphosphate + H+  (cytoplasm)
   Genes: A0A0L8RH49_SACEU or A0A0L8RJ86_SACEU or A0A0L8RKE6_SACEU or A0A0L8RCJ9_SACEU or A0A0L8RG93_SACEU
   KEGG R02473; MetaNetX MNXR102345

12. polyamine oxidase, EC 1.5.3.17
   H2O + N(1)-acetylspermidine + oxygen -> 3-aminopropanal + hydrogen peroxide + N-acetylputrescine  (cytoplasm)
   Genes: A0A0L8RD34_SACEU
   MetaNetX MNXR103057

13. spermidine synthase, EC 2.5.1.16
   putrescine + S-adenosylmethioninamine -> 5'-S-methyl-5'-thioadenosine + H+ + spermidine  (cytoplasm)
   Genes: A0A0L8RAD0_SACEU
   KEGG R01920; MetaNetX MNXR95860

14. spermine synthase, EC 2.5.1.22
   S-adenosylmethioninamine + spermidine -> 5'-S-methyl-5'-thioadenosine + H+ + spermine  (cytoplasm)
   Genes: A0A0L8REJ3_SACEU
   KEGG R02869; MetaNetX MNXR96042

15. poylamine oxidase, EC 1.5.3.17
   H2O + oxygen + spermine -> 3-aminopropanal + hydrogen peroxide + spermidine  (cytoplasm)
   Genes: A0A0L8RD34_SACEU
   MetaNetX MNXR103059

16. acetaldehyde dehydrogenase, EC 1.2.1.3
   acetaldehyde + H2O + NAD -> acetate + H+ + NADH  (cytoplasm)
   Genes: A0A0L8RDI5_SACEU or A0A0L8R9Z8_SACEU or A0A0L8RBL6_SACEU or A0A0L8RDC9_SACEU or A0A0L8RKK9_SACEU
   KEGG R00711; MetaNetX MNXR95750

17. 4-aminobutyrate transaminase, EC 2.6.1.19
   2-oxoglutarate + gamma-aminobutyrate -> L-glutamate + succinic semialdehyde  (cytoplasm)
   Genes: A0A0L8RK27_SACEU
   KEGG R01648; MetaNetX MNXR95186

18. glutamate decarboxylase, EC 4.1.1.15
   H+ + L-glutamate -> CO2 + gamma-aminobutyrate  (cytoplasm)
   Genes: A0A0L8RDR3_SACEU
   KEGG R00261; MetaNetX MNXR95942